Protein homeostasis > ubiquitin-proteasome system > ubiquitin-fold protein conjugation > ubiquitin conjugation (ubiquitylation) > ubiquitin-ligase E3 activities > RING-domain E3 ligase activities > E3 ubiquitin ligase (FLY)
Aquilegia oxysepala, MapMan bin assignment (PLAZA 5.0)

Identifier: 19.2.2.1.4.3.8
Parent bin: Protein homeostasis > ubiquitin-proteasome system > ubiquitin-fold protein conjugation > ubiquitin conjugation (ubiquitylation) > ubiquitin-ligase E3 activities > RING-domain E3 ligase activities

Genes assigned to this bin (1):
- Aqoxy1G02375
